A KEGG organism pathway
Organism: Lautropia mirabilis (Prokaryotes > Bacteria > Betaproteobacteria > Lautropia)
Derived from the reference map by orthology, which does not show that the pathway is active here.
Only part of this genome's gene assignments is listed here.

Reaction sequence 1:
Step 1: Pantothenate => D-4'-Phosphopantothenate. ATP + Pantothenate <=> ADP + D-4'-Phosphopantothenate (R03018, EC 2.7.1.33). Catalysed by type I pantothenate kinase: coaA (NCTC12852_00397).
Step 2: D-4'-Phosphopantothenate => (R)-4'-Phosphopantothenoyl-L-cysteine. CTP + D-4'-Phosphopantothenate + L-Cysteine <=> CMP + Diphosphate + (R)-4'-Phosphopantothenoyl-L-cysteine (R04231, EC 6.3.2.5). Catalysed by phosphopantothenoylcysteine decarboxylase / phosphopantothenate---cysteine ligase: coaBC (NCTC12852_02246).
Step 3: (R)-4'-Phosphopantothenoyl-L-cysteine => Pantetheine 4'-phosphate. (R)-4'-Phosphopantothenoyl-L-cysteine <=> Pantetheine 4'-phosphate + CO2 (R03269, EC 4.1.1.36). Catalysed by phosphopantothenoylcysteine decarboxylase / phosphopantothenate---cysteine ligase: coaBC.
Step 4: Pantetheine 4'-phosphate <=> Dephospho-CoA. ATP + Pantetheine 4'-phosphate <=> Diphosphate + Dephospho-CoA (R03035, EC 2.7.7.3). Catalysed by pantetheine-phosphate adenylyltransferase: coaD (NCTC12852_00252).
Step 5: Dephospho-CoA => CoA. ATP + Dephospho-CoA <=> ADP + CoA (R00130, EC 2.7.1.24). Catalysed by dephospho-CoA kinase: coaE (NCTC12852_00848).

Further reactions:
L-Valine <=> 3-Methyl-2-oxobutanoic acid. L-Valine + 2-Oxoglutarate <=> 3-Methyl-2-oxobutanoic acid + L-Glutamate (R01214, EC 2.6.1.42). Catalysed by branched-chain amino acid aminotransferase: ilvE (NCTC12852_00950).
CoA + Apo-[acyl-carrier protein] => Acyl-carrier protein + Adenosine 3',5'-bisphosphate. CoA + Apo-[acyl-carrier protein] <=> Adenosine 3',5'-bisphosphate + Acyl-carrier protein (R01625, EC 2.7.8.-). Catalysed by 4'-phosphopantetheinyl transferase: psf-1 (NCTC12852_01568).
Pyruvate => (S)-2-Acetolactate. (S)-2-Acetolactate + CO2 <=> 2 Pyruvate (R00226, EC 2.2.1.6). Catalysed by acetolactate synthase I/II/III large subunit: ilvI (NCTC12852_02134); acetolactate synthase I/III small subunit: ilvH (NCTC12852_02133).
(S)-2-Acetolactate => (R)-2,3-Dihydroxy-3-methylbutanoate. (R)-2,3-Dihydroxy-3-methylbutanoate + NADP+ <=> (S)-2-Acetolactate + NADPH + H+ (R04439, EC 1.1.1.86). Catalysed by ketol-acid reductoisomerase: ilvC (NCTC12852_02132).
(R)-2,3-Dihydroxy-3-methylbutanoate => 3-Methyl-2-oxobutanoic acid. (R)-2,3-Dihydroxy-3-methylbutanoate <=> 3-Methyl-2-oxobutanoic acid + H2O (R04441, EC 4.2.1.9). Catalysed by dihydroxy-acid dehydratase: ilvD (NCTC12852_01369).
Pantetheine => Pantetheine 4'-phosphate. ATP + Pantetheine <=> ADP + Pantetheine 4'-phosphate (R02971, EC 2.7.1.33). Catalysed by type I pantothenate kinase: coaA.
N-((R)-Pantothenoyl)-L-cysteine => (R)-4'-Phosphopantothenoyl-L-cysteine. ATP + N-((R)-Pantothenoyl)-L-cysteine <=> ADP + (R)-4'-Phosphopantothenoyl-L-cysteine (R04391, EC 2.7.1.33). Catalysed by type I pantothenate kinase: coaA.

The pathway described above: Pantothenate and CoA biosynthesis - Lautropia mirabilis
KEGG pathway lmir00770
Class: Metabolism > Metabolism of cofactors and vitamins

Modules complete in this genome:
Valine/isoleucine biosynthesis, pyruvate => valine / 2-oxobutanoate => isoleucine (M00019)
Coenzyme A biosynthesis, pantothenate => CoA (M00120)
